A KEGG organism pathway
Organism: Dyadobacter fanqingshengii (Prokaryotes > Bacteria > Bacteroidota > Dyadobacter)
Genes are placed on KEGG's reference pathway by orthology. The organism may not use every step.

## Reaction sequence 1
(1) alpha-D-Glucose => alpha-D-Glucose 6-phosphate. ATP + alpha-D-Glucose <=> ADP + alpha-D-Glucose 6-phosphate (R01786, EC 2.7.1.2). Catalysed by glucokinase: NFI81_03335, NFI81_18870.
(2) alpha-D-Glucose 6-phosphate <=> D-Fructose 6-phosphate (R13199, EC 5.3.1.9). Catalysed by glucose-6-phosphate isomerase: pgi (NFI81_07625).
(3) D-Fructose 6-phosphate => D-Fructose 1,6-bisphosphate. ATP + D-Fructose 6-phosphate <=> ADP + D-Fructose 1,6-bisphosphate (R00756, EC 2.7.1.11). Catalysed by 6-phosphofructokinase 1: pfkA (NFI81_23025); 6-phosphofructokinase 2: NFI81_15490.
(4) D-Fructose 1,6-bisphosphate <=> Glycerone phosphate + D-Glyceraldehyde 3-phosphate (R01068, EC 4.1.2.13). Catalysed by fructose-bisphosphate aldolase, class II: NFI81_10825, fbaA (NFI81_25045).
(5) Glycerone phosphate <=> D-Glyceraldehyde 3-phosphate. D-Glyceraldehyde 3-phosphate <=> Glycerone phosphate (R01015, EC 5.3.1.1). Catalysed by triosephosphate isomerase (TIM): tpiA (NFI81_19275).
(6) D-Glyceraldehyde 3-phosphate <=> 3-Phospho-D-glyceroyl phosphate. D-Glyceraldehyde 3-phosphate + Orthophosphate + NAD+ <=> 3-Phospho-D-glyceroyl phosphate + NADH + H+ (R01061, EC 1.2.1.12). Catalysed by glyceraldehyde 3-phosphate dehydrogenase (phosphorylating): gap (NFI81_05820), NFI81_10385.
(7) 3-Phospho-D-glyceroyl phosphate <=> 3-Phospho-D-glycerate. ATP + 3-Phospho-D-glycerate <=> ADP + 3-Phospho-D-glyceroyl phosphate (R01512, EC 2.7.2.3). Catalysed by phosphoglycerate kinase: NFI81_24980.
(8) 3-Phospho-D-glycerate <=> 2-Phospho-D-glycerate. 2-Phospho-D-glycerate <=> 3-Phospho-D-glycerate (R01518, EC 5.4.2.12). Catalysed by 2,3-bisphosphoglycerate-independent phosphoglycerate mutase: gpmI (NFI81_16440).
(9) 2-Phospho-D-glycerate <=> Phosphoenolpyruvate. 2-Phospho-D-glycerate <=> Phosphoenolpyruvate + H2O (R00658, EC 4.2.1.11). Catalysed by enolase 1/2/3: eno (NFI81_16450).
(10) Phosphoenolpyruvate => Pyruvate. ATP + Pyruvate <=> ADP + Phosphoenolpyruvate (R00200, EC 2.7.1.40). Catalysed by pyruvate kinase: pyk (NFI81_21700).

## Reaction sequence 2
(1) Pyruvate + Thiamin diphosphate => 2-(alpha-Hydroxyethyl)thiamine diphosphate. Pyruvate + Thiamin diphosphate <=> 2-(alpha-Hydroxyethyl)thiamine diphosphate + CO2 (R00014, EC 1.2.4.1). Catalysed by pyruvate dehydrogenase E1 component subunit alpha: pdhA (NFI81_19195); pyruvate dehydrogenase E1 component subunit beta: NFI81_20925.
(2) 2-(alpha-Hydroxyethyl)thiamine diphosphate + Enzyme N6-(lipoyl)lysine <=> [Dihydrolipoyllysine-residue acetyltransferase] S-acetyldihydrolipoyllysine + Thiamin diphosphate (R03270, EC 1.2.4.1). Catalysed by pyruvate dehydrogenase E1 component subunit alpha: pdhA; pyruvate dehydrogenase E1 component subunit beta: NFI81_20925.
(3) [Dihydrolipoyllysine-residue acetyltransferase] S-acetyldihydrolipoyllysine <=> Acetyl-CoA + Enzyme N6-(dihydrolipoyl)lysine. Acetyl-CoA + Enzyme N6-(dihydrolipoyl)lysine <=> CoA + [Dihydrolipoyllysine-residue acetyltransferase] S-acetyldihydrolipoyllysine (R02569, EC 2.3.1.12). Catalysed by pyruvate dehydrogenase E2 component (dihydrolipoyllysine-residue acetyltransferase): NFI81_11105.
- Alternative to steps 1-3: Pyruvate => Acetyl-CoA. Pyruvate + CoA + NAD+ <=> Acetyl-CoA + CO2 + NADH + H+ (R00209, EC 1.2.1.104). Catalysed by pyruvate dehydrogenase E1 component subunit alpha: pdhA; pyruvate dehydrogenase E1 component subunit beta: NFI81_20925; dihydrolipoyl dehydrogenase: lpdA (NFI81_18495); pyruvate dehydrogenase E2 component (dihydrolipoyllysine-residue acetyltransferase): NFI81_11105.
(4) Enzyme N6-(dihydrolipoyl)lysine <=> Enzyme N6-(lipoyl)lysine. Enzyme N6-(dihydrolipoyl)lysine + NAD+ <=> Enzyme N6-(lipoyl)lysine + NADH + H+ (R07618, EC 1.8.1.4). Catalysed by dihydrolipoyl dehydrogenase: lpdA.

## Further reactions
- D-Fructose 1,6-bisphosphate => D-Fructose 6-phosphate. D-Fructose 1,6-bisphosphate + H2O <=> D-Fructose 6-phosphate + Orthophosphate (R00762, EC 3.1.3.11). Catalysed by fructose-1,6-bisphosphatase I: fbp (NFI81_07965).
- alpha-D-Glucose <=> beta-D-Glucose (R01602, EC 5.1.3.3). Catalysed by aldose 1-epimerase: NFI81_13205, NFI81_24395.
- beta-D-Glucose => beta-D-Glucose 6-phosphate. ATP + beta-D-Glucose <=> ADP + beta-D-Glucose 6-phosphate (R01600, EC 2.7.1.2). Catalysed by glucokinase: NFI81_03335, NFI81_18870.
- alpha-D-Glucose 6-phosphate <=> beta-D-Glucose 6-phosphate (R02739, EC 5.3.1.9). Catalysed by glucose-6-phosphate isomerase: pgi.
- alpha-D-Glucose 6-phosphate <=> beta-D-Fructose 6-phosphate (R02740, EC 5.3.1.9). Catalysed by glucose-6-phosphate isomerase: pgi.
- D-Glyceraldehyde 3-phosphate => 3-Phospho-D-glycerate. D-Glyceraldehyde 3-phosphate + NADP+ + H2O <=> 3-Phospho-D-glycerate + NADPH + H+ (R01058, EC 1.2.1.9). Catalysed by glyceraldehyde-3-phosphate dehydrogenase (NADP+): NFI81_09870.
- Acetate => Acetyl-CoA. ATP + Acetate + CoA <=> AMP + Diphosphate + Acetyl-CoA (R00235, EC 6.2.1.1). Catalysed by acetyl-CoA synthetase: acs (NFI81_13425).
- Ethanol <=> Acetaldehyde. Ethanol + NADP+ <=> Acetaldehyde + NADPH + H+ (R00746, EC 1.1.1.2). Catalysed by alcohol dehydrogenase (NADP+): NFI81_03860.
- D-Glucose 1-phosphate => alpha-D-Glucose. D-Glucose 1-phosphate + H2O <=> alpha-D-Glucose + Orthophosphate (R00947, EC 3.1.3.10). Catalysed by glucose-1-phosphatase: NFI81_11135.
- D-Glucose 1-phosphate <=> alpha-D-Glucose 6-phosphate (R00959, EC 5.4.2.2). Catalysed by phosphoglucomutase: NFI81_13685.

## Compounds on the reference map, across all species
Pyruvate; Acetyl-CoA; D-Glucose; Acetate; Oxaloacetate; Thiamin diphosphate; Phosphoenolpyruvate; Acetaldehyde; D-Fructose 6-phosphate; D-Glucose 1-phosphate; Glycerone phosphate; D-Glyceraldehyde 3-phosphate; (S)-Lactate; 3-Phospho-D-glycerate; beta-D-Glucose; 3-Phospho-D-glyceroyl phosphate; alpha-D-Glucose; D-Fructose 1,6-bisphosphate; Ethanol; 2-Phospho-D-glycerate; alpha-D-Glucose 6-phosphate; 2,3-Bisphospho-D-glycerate; beta-D-Glucose 6-phosphate; Salicin; 2-(alpha-Hydroxyethyl)thiamine diphosphate; Arbutin; Arbutin 6-phosphate; Salicin 6-phosphate; Enzyme N6-(lipoyl)lysine; Enzyme N6-(dihydrolipoyl)lysine; [Dihydrolipoyllysine-residue acetyltransferase] S-acetyldihydrolipoyllysine

Name of this pathway: Glycolysis / Gluconeogenesis - Dyadobacter fanqingshengii
KEGG pathway dfq00010
Class: Metabolism > Carbohydrate metabolism

Glycolysis is the process of converting glucose into pyruvate and generating small amounts of ATP (energy) and NADH (reducing power). It is a central pathway that produces important precursor metabolites: six-carbon compounds of glucose-6P and fructose-6P and three-carbon compounds of glycerone-P, glyceraldehyde-3P, glycerate-3P, phosphoenolpyruvate, and pyruvate. Acetyl-CoA, another important precursor metabolite, is produced by oxidative decarboxylation of pyruvate. When the enzyme genes of this pathway are examined in completely sequenced genomes, the reaction steps of three-carbon compounds from glycerone-P to pyruvate form a conserved core module, which is found in almost all organisms and which sometimes contains operon structures in bacterial genomes. Gluconeogenesis is a synthesis pathway of glucose from noncarbohydrate precursors. It is essentially a reversal of glycolysis with minor variations of alternative paths.

## Modules complete in this genome
- Glycolysis, core module involving three-carbon compounds (M00002)
- Glycolysis (Embden-Meyerhof pathway), glucose => pyruvate (M00001)
- Pyruvate oxidation, pyruvate => acetyl-CoA (M00307)

## Related pathways
- Citrate cycle (TCA cycle); Pentose phosphate pathway; Starch and sucrose metabolism; Pyruvate metabolism; Propanoate metabolism; Carbon fixation by Calvin cycle
